Glutathione metabolism in Apteryx mantelli

Class: Sulfur metabolism. Proteins placed by automatic annotation (unreviewed entries).

Member: glutathione gamma-glutamate hydrolase (EC 3.4.19.13); gamma-glutamyltransferase (EC 2.3.2.2). Genes: GGT1 (A0A8B7IMW0)
  glutathione + H2O = L-cysteinylglycine + L-glutamate [RHEA:28807]
  an N-terminal (5-L-glutamyl)-[peptide] + an alpha-amino acid = 5-L-glutamyl amino acid + an N-terminal L-alpha-aminoacyl-[peptide] [RHEA:23904]
  an S-substituted glutathione + H2O = an S-substituted L-cysteinylglycine + L-glutamate [RHEA:59468]
Member: glutathione gamma-glutamate hydrolase (EC 3.4.19.13); gamma-glutamyltransferase (EC 2.3.2.2). Genes: GGT5 (A0A8B7IN67)
  glutathione + H2O = L-cysteinylglycine + L-glutamate [RHEA:28807]
  an S-substituted glutathione + H2O = an S-substituted L-cysteinylglycine + L-glutamate [RHEA:59468]
  an N-terminal (5-L-glutamyl)-[peptide] + an alpha-amino acid = 5-L-glutamyl amino acid + an N-terminal L-alpha-aminoacyl-[peptide] [RHEA:23904]
Member: glutathione gamma-glutamate hydrolase (EC 3.4.19.13); gamma-glutamyltransferase (EC 2.3.2.2). Genes: GGT7 (A0A8B7K1C8)
  an S-substituted glutathione + H2O = an S-substituted L-cysteinylglycine + L-glutamate [RHEA:59468]
  glutathione + H2O = L-cysteinylglycine + L-glutamate [RHEA:28807]
  an N-terminal (5-L-glutamyl)-[peptide] + an alpha-amino acid = 5-L-glutamyl amino acid + an N-terminal L-alpha-aminoacyl-[peptide] [RHEA:23904]
